Organism: Chitinibacter fontanus. Proteins placed by automatic annotation (unreviewed entries).

Sub-pathway: XMP from IMP
Step 1 of 1: IMP dehydrogenase (EC 1.1.1.205). Genes: guaB (HZU75_13640, A0A7D5ZG54)
  IMP + NAD(+) + H2O = XMP + NADH + H(+) [RHEA:11708]

Pathway: XMP biosynthesis via de novo pathway (purine metabolism) in Chitinibacter fontanus.
